Organism: Macleaya cordata. Proteins placed by automatic annotation (unreviewed entries).

Sub-pathway: L-glutamate from 2-oxoglutarate and L-glutamine (NAD(+) route)
Step 1 of 1: glutamate synthase (NADH) (EC 1.4.1.14). Genes: BVC80_9007g15 (A0A200QLL1)
  2 L-glutamate + NAD(+) = L-glutamine + 2-oxoglutarate + NADH + H(+) [RHEA:13753]

Pathway: L-glutamate biosynthesis via GLT pathway (amino-acid biosynthesis) in Macleaya cordata.
